Cadherin signaling - Pyricularia pennisetigena
KEGG pathway ppei04519
Organism: Pyricularia pennisetigena (Eukaryotes > Fungi > Ascomycetes > Sordariomycetes)
Derived from the reference map by orthology, which does not show that the pathway is active here.

Interactions and regulation (reference wiring, genes placed by orthology):
- Key: -> activation, -| inhibition, => induced expression, =| repressed expression, --- binding, -+- dissociation, ..> indirect effect, -/- lost interaction, ... state change.
- PpBr36_06276 [MOB1] -| PpBr36_00715 [TEAD] (phosphorylation)

Genes:
- PpBr36_08704: hypothetical protein [K04393]
- PpBr36_09698: uncharacterized protein [K04392]
- PpBr36_01814: hypothetical protein [K04513]
- PpBr36_04448: hypothetical protein [K03083; EC 2.7.11.26]
- PpBr36_06276: uncharacterized protein [K06685]
- PpBr36_00715: hypothetical protein [K09448]
- PpBr36_02989: hypothetical protein [K07827]
- PpBr36_03156: hypothetical protein [K07827]
- PpBr36_03091: hypothetical protein [K04371; EC 2.7.11.24]
- PpBr36_01106: hypothetical protein [K06630]
- PpBr36_05371: hypothetical protein [K06630]
- PpBr36_10696: uncharacterized protein [K17260]
- PpBr36_04343: hypothetical protein [K18584]
- PpBr36_00162: hypothetical protein [K05757]
- PpBr36_00372: hypothetical protein [K05758]
- PpBr36_08846: hypothetical protein [K05756]
- PpBr36_09379: uncharacterized protein [K05755]
- PpBr36_03159: hypothetical protein [K05754]
- PpBr36_00478: hypothetical protein [K06269; EC 3.1.3.16]
- PpBr36_08999: hypothetical protein [K06269; EC 3.1.3.16]
- PpBr36_01347: hypothetical protein [K04441; EC 2.7.11.24]
- PpBr36_08395: hypothetical protein [K10356]
